Organism: Streptomyces jumonjinensis. Proteins placed by automatic annotation (unreviewed entries).

Sub-pathway: L-valine from pyruvate
Step 1 of 4: acetolactate synthase (EC 2.2.1.6). Genes: ilvN (FF041_09490, A0A646KEE2), FF041_09485 (A0A646KEG8)
  2 pyruvate + H(+) = (2S)-2-acetolactate + CO2 [RHEA:25249]
Step 2 of 4: ketol-acid reductoisomerase (NADP(+)) (EC 1.1.1.86); ketol-acid reductoisomerase [NAD(P)(+)] (EC 1.1.1.383). Genes: ilvC (FF041_09495, A0A646KDU2)
  (2R)-2,3-dihydroxy-3-methylbutanoate + NADP(+) = (2S)-2-acetolactate + NADPH + H(+) [RHEA:22068]
  (2R,3R)-2,3-dihydroxy-3-methylpentanoate + NADP(+) = (S)-2-ethyl-2-hydroxy-3-oxobutanoate + NADPH + H(+) [RHEA:13493]
Step 3 of 4: dihydroxy-acid dehydratase (EC 4.2.1.9). Genes: ilvD (FF041_12840, A0A646KG34)
  (2R)-2,3-dihydroxy-3-methylbutanoate = 3-methyl-2-oxobutanoate + H2O [RHEA:24809]
  (2R,3R)-2,3-dihydroxy-3-methylpentanoate = (S)-3-methyl-2-oxopentanoate + H2O [RHEA:27694]
Step 4 of 4: branched-chain-amino-acid transaminase (EC 2.6.1.42). Genes: FF041_15265 (A0A646KKE2)
  L-valine + 2-oxoglutarate = 3-methyl-2-oxobutanoate + L-glutamate [RHEA:24813]
  L-isoleucine + 2-oxoglutarate = (S)-3-methyl-2-oxopentanoate + L-glutamate [RHEA:24801]
  L-leucine + 2-oxoglutarate = 4-methyl-2-oxopentanoate + L-glutamate [RHEA:18321]

Pathway: L-valine biosynthesis (amino-acid biosynthesis) in Streptomyces jumonjinensis.
